Phytohormone action > gibberellin > perception and signal transduction
Lonicera japonica, MapMan bin assignment (PLAZA 5.0)

Identifier: 11.6.2
Parent bin: Phytohormone action > gibberellin
Child terms with annotated genes: Phytohormone action > gibberellin > perception and signal transduction > receptor protein (GID1) (3); Phytohormone action > gibberellin > perception and signal transduction > signal transducer (DELLA) (6); Phytohormone action > gibberellin > perception and signal transduction > substrate adaptor of SCF ubiquitin ligase (SLY) (3)

Phytohormone action > gibberellin > perception and signal transduction > receptor protein (GID1) (3):
Lj1C41T6 Lj2P1182T11 Lj9P678T20

Phytohormone action > gibberellin > perception and signal transduction > signal transducer (DELLA) (6):
Lj3P867T15, Lj4P265T48, Lj6P743T12, Lj7C612T10, Lj7P637T33, Lju41C55T5

Phytohormone action > gibberellin > perception and signal transduction > substrate adaptor of SCF ubiquitin ligase (SLY) (3):
Lj4C65T11, Lj8P134T70, Lj1A46T42
